MapMan bin: RNA biosynthesis > RNA polymerase II-dependent transcription > transcription co-activation > MEDIATOR complex > middle module > component MED31
Species: Marchantia polymorpha
Database: MapMan bin assignment (PLAZA 5.0)
Identifier: 15.3.4.4.2.6
Parent bin: RNA biosynthesis > RNA polymerase II-dependent transcription > transcription co-activation > MEDIATOR complex > middle module

Genes assigned to this bin (1):
- Mapoly0098s0031
